# Lysosome - Allomeiothermus silvanus
KEGG pathway msv04142
Organism: Allomeiothermus silvanus (Prokaryotes > Bacteria > Deinococcota > Allomeiothermus)
Derived from the reference map by orthology, which does not show that the pathway is active here.
Class: Cellular Processes > Transport and catabolism

Lysosomes are membrane-delimited organelles in animal cells serving as the cell's main digestive compartment to which all sorts of macromolecules are delivered for degradation. They contain more than 40 hydrolases in an acidic environment (pH of about 5). After synthesis in the ER, lysosomal enzymes are decorated with mannose-6-phosphate residues, which are recognized by mannose-6-phosphate receptors in the trans-Golgi network. They are packaged into clathrin-coated vesicles and are transported to late endosomes. Substances for digestion are acquired by the lysosomes via a series of processes including endocytosis, phagocytosis, and autophagy.

## Genes
* Mesil_2725: protein of unknown function DUF1211 [K24915]
* Mesil_2846: protein of unknown function DUF1211 [K24915]
* Mesil_1248: sulfatase [K01137; EC 3.1.6.14]
* Mesil_2351: metallophosphoesterase [K14379; EC 3.1.3.2]
